Coxiella burnetii Heizberg
==========================

Carbohydrate-active enzymes of this genome, by CAZy family (locus or protein name [GenBank protein]).
Taxonomy ID: 777
Lineage: cellular organisms; Bacteria; Pseudomonadati; Pseudomonadota; Gammaproteobacteria; Legionellales; Coxiellaceae; Coxiella
Glycoside Hydrolases (GH) in 13 proteins; GlycosylTransferases (GT) in 18 proteins; Carbohydrate Esterases (CE) in 1 proteins; Carbohydrate-Binding Modules (CBM) in 2 proteins

GH3
  AYO23_04005 [ATN83798.1]
GH18
  AYO23_00170 [ATN83143.1]
  AYO23_05985 [ATN84123.1]
GH23+CBM50+CBM50+CBM50
  AYO23_01930 [ATN84901.1]
GH24
  AYO23_04240 [ATN83831.1]
GH65
  AYO23_04600 (fragment) [ATN83889.1]
  AYO23_04595 (fragment) [ATN83888.1]
GH103
  AYO23_04775 [ATN83917.1]
  AYO23_03075 [ATN83636.1]
GHnc
  AYO23_00075 [ATN84883.1]
  AYO23_08715 (fragment) [ATN84591.1]
  AYO23_02810 [ATN83591.1]
  AYO23_04440 [ATN83860.1]
GT2
  AYO23_03780 [ATN83757.1]
  AYO23_04105 [ATN83814.1]
  AYO23_03210 [ATN83659.1]
  AYO23_03800 [ATN83761.1]
  AYO23_08565 [ATN84563.1]
GT4
  AYO23_05215 [ATN83996.1]
  AYO23_05200 [ATN83993.1]
  AYO23_05210 [ATN83995.1]
  AYO23_05190 [ATN83991.1]
GT9
  AYO23_00375 [ATN83179.1]
  AYO23_08585 [ATN84567.1]
GT19
  AYO23_03415 [ATN83696.1]
GT28
  AYO23_01025 (MurG) [ATN83292.1]
GT30
  AYO23_00605 [ATN84889.1]
GT51
  AYO23_09710 [ATN84764.1]
GT119
  AYO23_01010 [ATN83289.1]
  AYO23_03080 [ATN83637.1]
GT121
  AYO23_08575 [ATN84565.1]
CE11
  AYO23_01060 [ATN83299.1]
CBM50
  AYO23_08630 [ATN84575.1]